Purine nucleoside salvage in Paragonimus heterotremus

Class: Purine metabolism. Proteins placed by automatic annotation (unreviewed entries).

Member: purine-nucleoside phosphorylase (EC 2.4.2.1). Genes: PHET_02993 (A0A8J4T3S6), PHET_07095 (A0A8J4T7U6)
  guanosine + phosphate = alpha-D-ribose 1-phosphate + guanine [RHEA:13233]
  inosine + phosphate = alpha-D-ribose 1-phosphate + hypoxanthine [RHEA:27646]
  2'-deoxyguanosine + phosphate = 2-deoxy-alpha-D-ribose 1-phosphate + guanine [RHEA:27738]
  2'-deoxyinosine + phosphate = 2-deoxy-alpha-D-ribose 1-phosphate + hypoxanthine [RHEA:27750]
Member: purine-nucleoside phosphorylase (EC 2.4.2.1). Genes: PHET_10232 (A0A8J4WD33)
  guanosine + phosphate = alpha-D-ribose 1-phosphate + guanine [RHEA:13233]
  inosine + phosphate = alpha-D-ribose 1-phosphate + hypoxanthine [RHEA:27646]
  2'-deoxyinosine + phosphate = 2-deoxy-alpha-D-ribose 1-phosphate + hypoxanthine [RHEA:27750]
  2'-deoxyguanosine + phosphate = 2-deoxy-alpha-D-ribose 1-phosphate + guanine [RHEA:27738]
Member: purine-nucleoside phosphorylase (EC 2.4.2.1). Genes: PHET_12013 (A0A8J4SSY3)
  inosine + phosphate = alpha-D-ribose 1-phosphate + hypoxanthine [RHEA:27646]
  guanosine + phosphate = alpha-D-ribose 1-phosphate + guanine [RHEA:13233]
  2'-deoxyinosine + phosphate = 2-deoxy-alpha-D-ribose 1-phosphate + hypoxanthine [RHEA:27750]
  2'-deoxyguanosine + phosphate = 2-deoxy-alpha-D-ribose 1-phosphate + guanine [RHEA:27738]
